Pathway: Thiamine metabolism - Lacunisphaera limnophila
KEGG pathway obg00730
Organism: Lacunisphaera limnophila (Prokaryotes > Bacteria > Verrucomicrobiota > Lacunisphaera)
Genes are placed on KEGG's reference pathway by orthology. The organism may not use every step.
Class: Metabolism > Metabolism of cofactors and vitamins

Reactions:
  Thiamin monophosphate => Thiamin diphosphate. ATP + Thiamin monophosphate <=> ADP + Thiamin diphosphate (R00617, EC 2.7.4.16). Catalysed by thiamine-monophosphate kinase: thiL (Verru16b_02733).
  Thiamin monophosphate => Thiamine. Thiamin monophosphate + H2O <=> Thiamine + Orthophosphate (R02135, EC 3.1.3.100). Catalysed by ribosome biogenesis GTPase / thiamine phosphate phosphatase: rsgA (Verru16b_01573).
  Thiamin diphosphate => Thiamin monophosphate. Thiamin diphosphate + H2O <=> Thiamin monophosphate + Orthophosphate (R00615, EC 3.6.1.-). Catalysed by ribosome biogenesis GTPase / thiamine phosphate phosphatase: rsgA.
  Thiamin diphosphate => Thiamin triphosphate. Thiamin diphosphate + ADP <=> Thiamin triphosphate + AMP (R11319, EC 2.7.4.3). Catalysed by adenylate kinase: adk_1 (Verru16b_00454), adk_2 (Verru16b_02106).
  D-Glyceraldehyde 3-phosphate + Pyruvate => 1-Deoxy-D-xylulose 5-phosphate. Pyruvate + D-Glyceraldehyde 3-phosphate <=> 1-Deoxy-D-xylulose 5-phosphate + CO2 (R05636, EC 2.2.1.7). Catalysed by 1-deoxy-D-xylulose-5-phosphate synthase: dxs (Verru16b_02850).
